One subsystem of Gut microbiome atlas model msp_0413, a genome-scale metabolic model of unclassified Phascolarctobacterium (metagenomic species pangenome msp_0413): 19 reactions.
The model file names no subsystems; reactions are grouped by the subsystem or pathway that their identifiers have in BiGG, VMH, KEGG or MetaCyc, so a group may be only a fragment of its pathway.

- L-Serine + indol => H2O + L-Tryptophan in the cytosol. L-Serine hydro-lyase (adding indoleglycerol-phosphate) (EC 4.2.1.20), no gene assigned.
- H+ + Pretyrosine => H2O + CO2 + L-Phenylalanine in the cytosol. L-Arogenate hydro-lyase (decarboxylating) (EC 4.2.1.51, 4.2.1.91), no gene assigned.
- Oxaloacetate + Pretyrosine <=> L-Aspartate + Prephenate in the cytosol. L-Aspartate:2-oxoglutarate aminotransferase (EC 2.6.1.57, 2.6.1.78), no gene assigned.
- H+ + Prephenate => H2O + CO2 + Phenylpyruvate in the cytosol. Prephenate hydro-lyase (decarboxylating) (EC 4.2.1.51, 4.2.1.91), no gene assigned.
- NAD + Prephenate => NADH + CO2 + p-hydroxyphenylpyruvate in the cytosol. Prephenate:NAD+ oxidoreductase(decarboxylating) (EC 1.3.1.12, 1.3.1.43, 1.3.1.52), no gene assigned.
- H2O + Phosphoenolpyruvate + D-Erythrose4-phosphate => Phosphate + H+ + DAHP in the cytosol. Phosphoenolpyruvate:D-erythrose-4-phosphate (EC 2.5.1.54, 4.1.2.15), no gene assigned.
- DAHP => Phosphate + H+ + 5-Dehydroquinate in the cytosol. 2-Dehydro-3-deoxy-D-arabino-heptonate 7-phosphate phosphate-lyase (EC 4.2.3.4, 4.6.1.3), no gene assigned.
- 5-Dehydroquinate => H2O + 3-Dehydroshikimate in the cytosol. 3-Dehydroquinate hydro-lyase (EC 4.2.1.10), no gene assigned.
- NADP + Shikimate <=> NADPH + H+ + 3-Dehydroshikimate in the cytosol. Shikimate:NADP+ 5-oxidoreductase (EC 1.1.1.25, 1.1.1.282), no gene assigned.
- Glyceraldehyde3-phosphate + indol => Indoleglycerol phosphate in the cytosol. (1S,2R)-1-C-(indol-3-yl)glycerol 3-phosphate (EC 4.1.2.8, 4.2.1.20), no gene assigned.
- ATP + Shikimate => ADP + 3-phosphoshikimate in the cytosol. ATP:shikimate 3-phosphotransferase (EC 2.7.1.71), no gene assigned.
- Phosphoenolpyruvate + 3-phosphoshikimate <=> Phosphate + H+ + 5-O--1-Carboxyvinyl-3-phosphoshikimate in the cytosol. Phosphoenolpyruvate:3-phosphoshikimate (EC 2.5.1.19), no gene assigned.
- 5-O--1-Carboxyvinyl-3-phosphoshikimate => Phosphate + H+ + Chorismate in the cytosol. 5-O-(1-Carboxyvinyl)-3-phosphoshikimate phosphate-lyase (EC 4.2.3.5), no gene assigned.
- NH3 + Chorismate => H2O + Pyruvate + H+ + Anthranilate in the cytosol. Chorismate pyruvate-lyase (amino-accepting) (EC 4.1.3.27), no gene assigned.
- Anthranilate + PRPP => PPi + N-5-phosphoribosyl-anthranilate in the cytosol. N-(5-Phospho-D-ribosyl)anthranilate:pyrophosphate (EC 2.4.2.18), no gene assigned.
- N-5-phosphoribosyl-anthranilate <=> 1-(2-carboxyphenylamino)-1-deoxyribulose 5-phosphate in the cytosol. N-(5-Phospho-beta-D-ribosyl)anthranilate ketol-isomerase (EC 5.3.1.24), no gene assigned.
- H+ + 1-(2-carboxyphenylamino)-1-deoxyribulose 5-phosphate => H2O + CO2 + Indoleglycerol phosphate in the cytosol. 1-(2-Carboxyphenylamino)-1-deoxy-D-ribulose-5-phosphate (EC 4.1.1.48), no gene assigned.
- L-Glutamine + Chorismate => Pyruvate + L-Glutamate + H+ + Anthranilate in the cytosol. Chorismate pyruvate-lyase (amino-accepting) (EC 4.1.3.27), no gene assigned.
- Chorismate => Prephenate in the cytosol. Chorismate pyruvatemutase (EC 5.4.99.5), no gene assigned.

Subsystem: Phenylalanine, tyrosine and tryptophan biosynthesis